7,8-dihydroneopterin triphosphate biosynthesis in Flavobacterium hydrocarbonoxydans

Class: Cofactor biosynthesis. Proteins placed by automatic annotation (unreviewed entries).

Sub-pathway: 7,8-dihydroneopterin triphosphate from GTP
Step 1 of 1: GTP cyclohydrolase I (EC 3.5.4.16). Genes: folE (GON26_19210, A0A6I4NQ10)
  GTP + H2O = 7,8-dihydroneopterin 3'-triphosphate + formate + H(+) [RHEA:17473]
